Biotin biosynthesis in Clostridium cadaveris

Class: Cofactor biosynthesis. Proteins placed by automatic annotation (unreviewed entries).

Sub-pathway: biotin from 7,8-diaminononanoate
Step 1 of 2: dethiobiotin synthase (EC 6.3.3.3). Genes: bioD (SAMN04487885_11388, A0A1I2M8K7)
  (7R,8S)-7,8-diammoniononanoate + CO2 + ATP = (4R,5S)-dethiobiotin + ADP + phosphate + 3 H(+) [RHEA:15805]
  (7R,8S)-8-amino-7-(carboxyamino)nonanoate + ATP = (4R,5S)-dethiobiotin + ADP + phosphate + H(+) [RHEA:63684]
Step 2 of 2: biotin synthase (EC 2.8.1.6). Genes: bioB (SAMN04487885_11387, A0A1I2M8I8)
  (4R,5S)-dethiobiotin + (sulfur carrier)-SH + 2 reduced [2Fe-2S]-[ferredoxin] + 2 S-adenosyl-L-methionine = (sulfur carrier)-H + biotin + 2 5'-deoxyadenosine + 2 L-methionine + 2 oxidized [2Fe-2S]-[ferredoxin] [RHEA:22060]
